Pathway: Sulfur metabolism - Methanosalsum zhilinae
KEGG pathway mzh00920
Organism: Methanosalsum zhilinae (Prokaryotes > Archaea > Methanobacteriota > Methanosalsum)
The steps and any description are KEGG's general ones. This genome's genes are matched to them by orthology.
Class: Metabolism > Energy metabolism

Cysteine biosynthesis, serine => cysteine (module M00021, complete in this genome)
1. L-Serine => O-Acetyl-L-serine. L-Serine + Acetyl-CoA <=> O-Acetyl-L-serine + CoA (R00586, EC 2.3.1.30). Catalysed by serine O-acetyltransferase: Mzhil_2018.
2. O-Acetyl-L-serine + Hydrogen sulfide => L-Cysteine. O-Acetyl-L-serine + Hydrogen sulfide <=> L-Cysteine + Acetate (R00897, EC 2.5.1.47). Catalysed by cysteine synthase: Mzhil_2019.

Further reactions
* 3'-Phosphoadenylyl sulfate => Sulfite. Thioredoxin + 3'-Phosphoadenylyl sulfate <=> Thioredoxin disulfide + Sulfite + Adenosine 3',5'-bisphosphate (R02021, EC 1.8.4.8). Catalysed by phosphoadenosine phosphosulfate reductase: Mzhil_1637, Mzhil_1875.
* Methanethiol => Dimethyl sulfide. S-Adenosyl-L-methionine + Methanethiol <=> S-Adenosyl-L-homocysteine + Dimethyl sulfide (R11546, EC 2.1.1.334). Catalysed by methanethiol S-methyltransferase: Mzhil_1200.
* L-Homoserine => O-Succinyl-L-homoserine. Succinyl-CoA + L-Homoserine <=> CoA + O-Succinyl-L-homoserine (R01777, EC 2.3.1.46). Catalysed by homoserine O-acetyltransferase/O-succinyltransferase: Mzhil_0824.

Other genes on the map
* Mzhil_0276: aliphatic sulfonates family ABC transporter, periplasmic ligand-binding protein [K15553]
* Mzhil_0277: binding-protein-dependent transport systems inner membrane component [K15554]
* Mzhil_0278: ABC transporter related protein [K15555; EC 7.6.2.14]

Compounds on the reference map, across all species
Acetate; 3'-Phosphoadenylyl sulfate; Adenosine 3',5'-bisphosphate; Sulfate; L-Serine; Sulfur; Sulfite; L-Cysteine; L-Homocysteine; Adenylyl sulfate; L-Homoserine; Hydrogen sulfide; Thiosulfate; Cystathionine; O-Acetyl-L-serine; O-Acetyl-L-homoserine; O-Succinyl-L-homoserine; Trithionate

Modules complete in this genome
* Cysteine biosynthesis, serine => cysteine (M00021)
